Phospholipid metabolism in Croceibacterium soli

Class: Lipid metabolism. Proteins placed by automatic annotation (unreviewed entries).

Member: acyl phosphate:glycerol-3-phosphate acyltransferase (EC 2.3.1.275). Genes: plsY (GRI75_06630, A0A6I4UWE0)
  an acyl phosphate + sn-glycerol 3-phosphate = a 1-acyl-sn-glycero-3-phosphate + phosphate [RHEA:34075]
Member: phosphate acyltransferase (EC 2.3.1.274). Genes: plsX (GRI75_05840, A0A6I4UUK8)
  a fatty acyl-[ACP] + phosphate = an acyl phosphate + holo-[ACP] [RHEA:42292]
